# DNA replication - Endosymbiont 'TC1' of Trimyema compressum
KEGG pathway ett03030
Organism: Endosymbiont 'TC1' of Trimyema compressum (Prokaryotes > Bacteria > other Bacillota > unclassified Bacillota)
The steps and any description are KEGG's general ones. This genome's genes are matched to them by orthology.
Only part of this genome's gene assignments is listed here.
Class: Genetic Information Processing > Replication and repair

Genes:
- AZF37_07505: hypothetical protein [K01972; EC 6.5.1.2]
- AZF37_08625: replicative DNA helicase [K02314; EC 5.6.2.3]
- AZF37_09675: hypothetical protein [K02314; EC 5.6.2.3]
- AZF37_04435: hypothetical protein [K02316; EC 2.7.7.101]
- dnaE (AZF37_06715): DNA polymerase III subunit alpha [K02337; EC 2.7.7.7]
- AZF37_00015: hypothetical protein [K02338; EC 2.7.7.7]
- AZF37_05725: hypothetical protein [K02340; EC 2.7.7.7]
- AZF37_08200: hypothetical protein [K02343; EC 2.7.7.7]
- AZF37_09265: hypothetical protein [K02343; EC 2.7.7.7]
- AZF37_08390: hypothetical protein [K03111]
- AZF37_04825: hypothetical protein [K03470; EC 3.1.26.4]
- AZF37_02315: hypothetical protein [K03763; EC 2.7.7.7]
